Carbon fixation pathways in prokaryotes - Prodigiosinella aquatilis
KEGG pathway prod00720
Organism: Prodigiosinella aquatilis (Prokaryotes > Bacteria > Enterobacteria > Prodigiosinella)
Genes are placed on KEGG's reference pathway by orthology. The organism may not use every step.
Class: Metabolism > Energy metabolism

Phosphate acetyltransferase-acetate kinase pathway, acetyl-CoA => acetate (module M00579, complete in this genome):
Step 1: Acetyl-CoA <=> Acetyl phosphate. Acetyl-CoA + Orthophosphate <=> CoA + Acetyl phosphate (R00230, EC 2.3.1.8). Catalysed by phosphate acetyltransferase: pta (PCO85_15055).
Step 2: Acetyl phosphate <=> Acetate. ATP + Acetate <=> ADP + Acetyl phosphate (R00315, EC 2.7.2.1). Catalysed by acetate kinase: ackA (PCO85_15050).

Reductive citrate cycle (Arnon-Buchanan cycle) (module M00173, partly present):
Step 1: Acetyl-CoA => Pyruvate. 2 Reduced ferredoxin + Acetyl-CoA + CO2 + 2 H+ <=> 2 Oxidized ferredoxin + Pyruvate + CoA (R01196, EC 1.2.7.1). Catalysed by pyruvate-ferredoxin/flavodoxin oxidoreductase: nifJ (PCO85_04035), nifJ (PCO85_09545), nifJ (PCO85_20220). Alternatively: Pyruvate + CoA + Oxidized flavodoxin <=> Acetyl-CoA + CO2 + Reduced flavodoxin (R10866, EC 1.2.8.1). Catalysed by pyruvate-ferredoxin/flavodoxin oxidoreductase: nifJ.
Step 2: Pyruvate => Phosphoenolpyruvate. ATP + Pyruvate + H2O <=> AMP + Phosphoenolpyruvate + Orthophosphate (R00199, EC 2.7.9.2). Catalysed by pyruvate, water dikinase: ppsA (PCO85_12415).
Step 3: Phosphoenolpyruvate => Oxaloacetate. Orthophosphate + Oxaloacetate <=> H2O + Phosphoenolpyruvate + CO2 (R00345, EC 4.1.1.31). Catalysed by phosphoenolpyruvate carboxylase: ppc (PCO85_00340).
Step 4: Oxaloacetate => (S)-Malate. (S)-Malate + NAD+ <=> Oxaloacetate + NADH + H+ (R00342, EC 1.1.1.37). Catalysed by malate dehydrogenase: mdh (PCO85_03280).
Step 5: (S)-Malate <=> Fumarate. (S)-Malate <=> Fumarate + H2O (R01082, EC 4.2.1.2). Catalysed by fumarate hydratase, class I: fumA (PCO85_04530); fumarate hydratase, class II: fumC (PCO85_10980).
Step 6: Fumarate <=> Succinate. Quinone + Succinate <=> Hydroquinone + Fumarate (R02164, EC 1.3.5.1). Catalysed by succinate dehydrogenase flavoprotein subunit: sdhA (PCO85_07335); succinate dehydrogenase iron-sulfur subunit: PCO85_07340; succinate dehydrogenase cytochrome b subunit: sdhC (PCO85_07325); succinate dehydrogenase membrane anchor subunit: sdhD (PCO85_07330); succinate dehydrogenase flavoprotein subunit: frdA (PCO85_20310); succinate dehydrogenase iron-sulfur subunit: PCO85_20315; succinate dehydrogenase subunit C: frdC (PCO85_20320); succinate dehydrogenase subunit D: frdD (PCO85_20325).
Step 7: Succinate => Succinyl-CoA. ATP + Succinate + CoA <=> ADP + Orthophosphate + Succinyl-CoA (R00405, EC 6.2.1.5). Catalysed by succinyl-CoA synthetase alpha subunit: sucD (PCO85_07360); succinyl-CoA synthetase beta subunit: sucC (PCO85_07355).
Step 8: Succinyl-CoA => 2-Oxoglutarate. Reaction R01197. No gene is listed for this step.
Step 9: 2-Oxoglutarate => Isocitrate. Isocitrate + NADP+ <=> 2-Oxoglutarate + CO2 + NADPH + H+ (R00267, EC 1.1.1.42). Catalysed by isocitrate dehydrogenase: icd (PCO85_10235).
Step 10: Isocitrate => cis-Aconitate. Isocitrate <=> cis-Aconitate + H2O (R01900, EC 4.2.1.3). Catalysed by aconitate hydratase: acnA (PCO85_12210); aconitate hydratase 2 / 2-methylisocitrate dehydratase: acnB (PCO85_13170), acnB (PCO85_19240).
Step 11: cis-Aconitate => Citrate. Citrate <=> cis-Aconitate + H2O (R01325, EC 4.2.1.3). Catalysed by aconitate hydratase: acnA; aconitate hydratase 2 / 2-methylisocitrate dehydratase: acnB.
Step 12: Citrate => (3S)-Citryl-CoA. Reaction R01322. No gene is listed for this step.
Step 13: (3S)-Citryl-CoA => Oxaloacetate + Acetyl-CoA. Reaction R00354. No gene is listed for this step.

Further reactions:
  Acetyl-CoA => Malonyl-CoA. ATP + Acetyl-CoA + HCO3- <=> ADP + Orthophosphate + Malonyl-CoA (R00742, EC 6.4.1.2). Catalysed by acetyl-CoA carboxylase, biotin carboxylase subunit: accC (PCO85_01580), PCO85_08370; acetyl-CoA carboxylase carboxyl transferase subunit alpha: accA (PCO85_06080); acetyl-CoA carboxylase carboxyl transferase subunit beta: accD (PCO85_15145); acetyl-CoA carboxylase biotin carboxyl carrier protein: accB (PCO85_01585), PCO85_08365.
  Acetoacetyl-CoA => Acetyl-CoA. 2 Acetyl-CoA <=> CoA + Acetoacetyl-CoA (R00238, EC 2.3.1.9). Catalysed by acetyl-CoA C-acetyltransferase: PCO85_06945.
  CO2 => Formate. CO2 + Hydrogen <=> Formate (R12754, EC 1.17.98.5). Catalysed by formate dehydrogenase (hydrogenase) / hydrogen-dependent carbon dioxide reductase: fdhF (PCO85_13875).
  10-Formyltetrahydrofolate => 5,10-Methenyltetrahydrofolate. 5,10-Methenyltetrahydrofolate + H2O <=> 10-Formyltetrahydrofolate + H+ (R01655, EC 3.5.4.9). Catalysed by methylenetetrahydrofolate dehydrogenase (NADP+) / methenyltetrahydrofolate cyclohydrolase: folD (PCO85_15785).
  5,10-Methenyltetrahydrofolate => 5,10-Methylenetetrahydrofolate. 5,10-Methylenetetrahydrofolate + NADP+ <=> 5,10-Methenyltetrahydrofolate + NADPH (R01220, EC 1.5.1.5). Catalysed by methylenetetrahydrofolate dehydrogenase (NADP+) / methenyltetrahydrofolate cyclohydrolase: folD.
  5,10-Methylenetetrahydrofolate => 5-Methyltetrahydrofolate. 5-Methyltetrahydrofolate + NAD+ <=> 5,10-Methylenetetrahydrofolate + NADH + H+ (R07168, EC 1.5.1.54). Catalysed by methylenetetrahydrofolate reductase (NADH): metF (PCO85_21865).
  Acetate => Acetyl-CoA. ATP + Acetate + CoA <=> AMP + Diphosphate + Acetyl-CoA (R00235, EC 6.2.1.1). Catalysed by acetyl-CoA synthetase: acs (PCO85_03975).

Modules complete in this genome:
  Phosphate acetyltransferase-acetate kinase pathway, acetyl-CoA => acetate (M00579)
